Adenosylcobalamin biosynthesis in Thermogutta terrifontis

Class: Cofactor biosynthesis. Proteins placed by automatic annotation (unreviewed entries).

Sub-pathway: adenosylcobalamin from cob(II)yrinate a,c-diamide
Step 2 of 7: corrinoid adenosyltransferase (EC 2.5.1.17). Genes: THTE_3412 (A0A286RJ80)
  2 cob(II)alamin + reduced [electron-transfer flavoprotein] + 2 ATP = 2 adenosylcob(III)alamin + 2 triphosphate + oxidized [electron-transfer flavoprotein] + 3 H(+) [RHEA:28671]
  2 cob(II)yrinate a,c diamide + reduced [electron-transfer flavoprotein] + 2 ATP = 2 adenosylcob(III)yrinate a,c-diamide + 2 triphosphate + oxidized [electron-transfer flavoprotein] + 3 H(+) [RHEA:11528]

Not placed at a step:
Other members. Genes: THTE_2278 (A0A286RFZ4)
